alpha-Linolenic acid metabolism in Lentilactobacillus kisonensis DSM 19906 = JCM 15041
Subsystem of Lactobacillus kisonensis DSM 19906 = JCM 15041 (Tjmoutinho/Lactobacillus), a genome-scale metabolic model of Lentilactobacillus kisonensis DSM 19906 = JCM 15041. It holds 3 reactions and 2 genes.
The model file names no subsystems; reactions are grouped by the subsystem or pathway that their identifiers have in BiGG, VMH, KEGG or MetaCyc, so a group may be only a fragment of its pathway.

reaction | equation | compartment | EC | gene rule | PMID
rxn07680_c: rxn07680 | NAD + 3-Hydroxy-OPC8-CoA ⇌ NADH + H+ + 3-Oxo-OPC8-CoA | cytosol | 1.1.1.211, 1.1.1.35 | 1423766_._4_._peg_._2530 or 1423766_._4_._peg_._358 | -
rxn07688_c: rxn07688 | NAD + 3-Hydroxy-OPC4-CoA ⇌ NADH + H+ + 3-Oxo-OPC4-CoA | cytosol | 1.1.1.211, 1.1.1.35 | 1423766_._4_._peg_._2530 or 1423766_._4_._peg_._358 | -
rxn07684_c: rxn07684 | NAD + 3-Hydroxy-OPC6-CoA ⇌ NADH + H+ + 3-Oxo-OPC6-CoA | cytosol | 1.1.1.211, 1.1.1.35 | 1423766_._4_._peg_._2530 or 1423766_._4_._peg_._358 | -